A KEGG organism pathway
Organism: Anas acuta (northern pintail) (Eukaryotes > Animals > Birds > Anseriformes)
Genes are placed on KEGG's reference pathway by orthology. The organism may not use every step.
Only part of this genome's gene assignments is listed here.

[Reaction sequence 1]
1. Acetyl-CoA <=> Acetoacetyl-CoA. 2 Acetyl-CoA <=> CoA + Acetoacetyl-CoA (R00238, EC 2.3.1.9). Catalysed by acetyl-CoA C-acetyltransferase: ACAT1 (137850474), ACAT2 (137854041).
2. Acetoacetyl-CoA + Acetyl-CoA => (S)-3-Hydroxy-3-methylglutaryl-CoA. (S)-3-Hydroxy-3-methylglutaryl-CoA + CoA <=> Acetyl-CoA + H2O + Acetoacetyl-CoA (R01978, EC 2.3.3.10). Catalysed by hydroxymethylglutaryl-CoA synthase: HMGCS1 (137847685), HMGCS2 (137860682).
3. (S)-3-Hydroxy-3-methylglutaryl-CoA => (R)-Mevalonate. (R)-Mevalonate + CoA + 2 NADP+ <=> (S)-3-Hydroxy-3-methylglutaryl-CoA + 2 NADPH + 2 H+ (R02082, EC 1.1.1.34). Catalysed by hydroxymethylglutaryl-CoA reductase (NADPH): HMGCR (137847728).
4. (R)-Mevalonate => (R)-5-Phosphomevalonate. ATP + (R)-Mevalonate <=> ADP + (R)-5-Phosphomevalonate (R02245, EC 2.7.1.36). Catalysed by mevalonate kinase: MVK (137841312).
5. (R)-5-Phosphomevalonate => (R)-5-Diphosphomevalonate. ATP + (R)-5-Phosphomevalonate <=> ADP + (R)-5-Diphosphomevalonate (R03245, EC 2.7.4.2). Catalysed by phosphomevalonate kinase: PMVK (137845623).
6. (R)-5-Diphosphomevalonate => Isopentenyl diphosphate. ATP + (R)-5-Diphosphomevalonate <=> ADP + Orthophosphate + Isopentenyl diphosphate + CO2 (R01121, EC 4.1.1.33). Catalysed by diphosphomevalonate decarboxylase: MVD (137861677).
7. Isopentenyl diphosphate <=> Dimethylallyl diphosphate (R01123, EC 5.3.3.2). Catalysed by isopentenyl-diphosphate Delta-isomerase: 137852133.

[Reaction sequence 2]
1. Dimethylallyl diphosphate + Isopentenyl diphosphate => Geranyl diphosphate. Dimethylallyl diphosphate + Isopentenyl diphosphate <=> Diphosphate + Geranyl diphosphate (R01658, EC 2.5.1.1). Catalysed by farnesyl diphosphate synthase: FDPS (137845651); geranylgeranyl diphosphate synthase, type III: GGPS1 (137853644).
2. Geranyl diphosphate + Isopentenyl diphosphate => trans,trans-Farnesyl diphosphate. Geranyl diphosphate + Isopentenyl diphosphate <=> Diphosphate + trans,trans-Farnesyl diphosphate (R02003, EC 2.5.1.10). Catalysed by farnesyl diphosphate synthase: FDPS; geranylgeranyl diphosphate synthase, type III: GGPS1.
3. trans,trans-Farnesyl diphosphate + Isopentenyl diphosphate => Geranylgeranyl diphosphate. trans,trans-Farnesyl diphosphate + Isopentenyl diphosphate <=> Diphosphate + Geranylgeranyl diphosphate (R02061, EC 2.5.1.29). Catalysed by geranylgeranyl diphosphate synthase, type III: GGPS1.

[Further reactions]
- trans,trans-Farnesyl diphosphate => ditrans,polycis-Polyprenyl diphosphate. trans,trans-Farnesyl diphosphate + n Isopentenyl diphosphate <=> ditrans,polycis-Polyprenyl diphosphate + n Diphosphate (R05556, EC 2.5.1.87). Catalysed by ditrans,polycis-polyprenyl diphosphate synthase: DHDDS (137842950); dehydrodolichyl diphosphate syntase complex subunit NUS1: NUS1 (137854326).
- trans,trans-Farnesyl diphosphate => S-Farnesyl protein. trans,trans-Farnesyl diphosphate + Protein-cysteine <=> S-Farnesyl protein + Diphosphate (R09844, EC 2.5.1.58). Catalysed by protein farnesyltransferase subunit beta: FNTB (137858074); protein farnesyltransferase/geranylgeranyltransferase type-1 subunit alpha: FNTA (137848036).
- S-Farnesyl protein => Protein C-terminal S-farnesyl-L-cysteine. S-Farnesyl protein + H2O <=> Protein C-terminal S-farnesyl-L-cysteine + Peptide (R09845, EC 3.4.24.84). Catalysed by STE24 endopeptidase: ZMPSTE24 (137843180).
- Protein C-terminal S-farnesyl-L-cysteine => Protein C-terminal S-farnesyl-L-cysteine methyl ester. S-Adenosyl-L-methionine + Protein C-terminal S-farnesyl-L-cysteine <=> S-Adenosyl-L-homocysteine + Protein C-terminal S-farnesyl-L-cysteine methyl ester (R04496, EC 2.1.1.100). Catalysed by protein-S-isoprenylcysteine O-methyltransferase: ICMT (137843437).
- Farnesylcysteine => 2-trans,6-trans-Farnesal. Farnesylcysteine + Oxygen + H2O <=> 2-trans,6-trans-Farnesal + L-Cysteine + Hydrogen peroxide (R09562, EC 1.8.3.5, 1.8.3.6). Catalysed by prenylcysteine oxidase / farnesylcysteine lyase: PCYOX1 (137845336).

This pathway is Terpenoid backbone biosynthesis - Anas acuta (northern pintail).
KEGG pathway aacu00900
Class: Metabolism > Metabolism of terpenoids and polyketides

[Modules complete in this genome]
- C10-C20 isoprenoid biosynthesis, non-plant eukaryotes (M00367)
- C5 isoprenoid biosynthesis, mevalonate pathway (M00095)
